# Protein translocation > chloroplast > inner envelope TIC translocation system > TIC-20 complex > component Tic56

Organism: Allium sativum
Source: MapMan bin assignment (PLAZA 5.0)

Genes assigned to this bin (2):
- Asa1G03178
- Asa1G03177

Identifier: 23.1.3.1.4
Parent bin: Protein translocation > chloroplast > inner envelope TIC translocation system > TIC-20 complex
